Lysine degradation - Vagococcus carniphilus
KEGG pathway vcp00310
Organism: Vagococcus carniphilus (Prokaryotes > Bacteria > Bacilli > Vagococcus)
Projected from a reference pathway through KEGG orthologs, so not all of it need apply to this organism.
Class: Metabolism > Amino acid metabolism

Reactions
  Acetoacetyl-CoA => Acetyl-CoA. 2 Acetyl-CoA <=> CoA + Acetoacetyl-CoA (R00238, EC 2.3.1.9). Catalysed by acetyl-CoA C-acetyltransferase: H9L18_06285, H9L18_10310.
  Enzyme N6-(dihydrolipoyl)lysine => Enzyme N6-(lipoyl)lysine. Enzyme N6-(dihydrolipoyl)lysine + NAD+ <=> Enzyme N6-(lipoyl)lysine + NADH + H+ (R07618, EC 1.8.1.4). Catalysed by dihydrolipoyl dehydrogenase: lpdA (H9L18_04705), lpdA (H9L18_06100), lpdA (H9L18_10275).
  Acetoacetate + Butanoyl-CoA => Acetoacetyl-CoA. Butanoyl-CoA + Acetoacetate <=> Butanoic acid + Acetoacetyl-CoA (R01365, EC 2.8.3.9). Catalysed by acetate CoA/acetoacetate CoA-transferase alpha subunit: H9L18_06280; acetate CoA/acetoacetate CoA-transferase beta subunit: H9L18_06275.
  (2R,5S)-2,5-Diaminohexanoate <=> 2-Amino-5-oxohexanoate. (2R,5S)-2,5-Diaminohexanoate + H2O + NAD+ <=> 2-Amino-5-oxohexanoate + Ammonia + NADH + H+ (R04687, EC 1.4.1.12). Catalysed by 2,4-diaminopentanoate dehydrogenase: H9L18_06400.
  (2R,5S)-2,5-Diaminohexanoate <=> 2-Amino-5-oxohexanoate. (2R,5S)-2,5-Diaminohexanoate + H2O + NADP+ <=> 2-Amino-5-oxohexanoate + Ammonia + NADPH + H+ (R04688, EC 1.4.1.12). Catalysed by 2,4-diaminopentanoate dehydrogenase: H9L18_06400.
  4-Trimethylammoniobutanal => 4-Trimethylammoniobutanoate. 4-Trimethylammoniobutanal + NAD+ + H2O <=> 4-Trimethylammoniobutanoate + NADH + H+ (R03283, EC 1.2.1.3). Catalysed by aldehyde dehydrogenase (NAD+): H9L18_05675, H9L18_06680.

Compounds on the reference map, across all species
Acetyl-CoA; 2-Oxoglutarate; Glycine; Succinate; L-Lysine; Thiamin diphosphate; Butanoyl-CoA; Acetoacetate; 2-Oxoadipate; Acetoacetyl-CoA; L-Pipecolate; 5-Aminopentanoate; N6-(L-1,3-Dicarboxypropyl)-L-lysine; (S)-2,3,4,5-Tetrahydropyridine-2-carboxylate; Carnitine; Glutarate; Glutaryl-CoA; D-Lysine; Crotonoyl-CoA; L-2-Aminoadipate; 5-Aminopentanamide; (R)-2-Hydroxyglutarate; (3S)-3,6-Diaminohexanoate; (S)-3-Hydroxybutanoyl-CoA; 4-Trimethylammoniobutanal; 4-Trimethylammoniobutanoate; (3S,5S)-3,5-Diaminohexanoate; Procollagen 5-hydroxy-L-lysine; (3S)-3-Hydroxy-N6,N6,N6-trimethyl-L-lysine; Cadaverine; Protein lysine; N6-Acetyl-L-lysine; 5-Acetamidopentanoate; (S)-2-Hydroxyglutarate; 6-Amino-2-oxohexanoate; 5-Oxopentanoate; 5-Phosphooxy-L-lysine; (S)-5-Amino-3-oxohexanoic acid; N6,N6,N6-Trimethyl-L-lysine; D-Lysopine; L-2-Aminoadipate 6-semialdehyde; Delta1-Piperideine-2-carboxylate; 5-(D-Galactosyloxy)-L-lysine-procollagen; (2R,5S)-2,5-Diaminohexanoate; L-3-Aminobutyryl-CoA; Protein N6-methyl-L-lysine; Protein N6,N6-dimethyl-L-lysine; Protein N6,N6,N6-trimethyl-L-lysine; 6-Acetamido-2-oxohexanoate; 2-Amino-5-oxohexanoate; [Dihydrolipoyllysine-residue succinyltransferase] S-glutaryldihydrolipoyllysine; 5-Aminopentanal; Enzyme N6-(lipoyl)lysine; Enzyme N6-(dihydrolipoyl)lysine; L-Hydroxylysine; 4-Carboxy-1-hydroxybutyryl-ThPP

Related pathways
  Citrate cycle (TCA cycle); Lysine biosynthesis; Biotin metabolism
